Organism: Anthoceros agrestis
Source: MapMan bin assignment (PLAZA 5.0)

Xylosyltransferase (1):
AagrBONN_evm.TU.Sc2ySwM_362.470

MapMan bin: Cell wall organisation > pectin > xylogalacturonan > biosynthesis
Identifier: 21.3.4.1
Parent bin: Cell wall organisation > pectin > xylogalacturonan
Child terms with annotated genes: Cell wall organisation > pectin > xylogalacturonan > biosynthesis > xylogalacturonan xylosyltransferase (1)
